Protein modification > acetylation > NatA/NatE N-terminal acetylase complexes
Chenopodium quinoa, MapMan bin assignment (MapMan store resource 546)

Identifier: 18.2.1
Parent bin: Protein modification > acetylation
Child terms with annotated genes: Protein modification > acetylation > NatA/NatE N-terminal acetylase complexes > NatE catalytic component NAA50 (2); Protein modification > acetylation > NatA/NatE N-terminal acetylase complexes > shared auxiliary component NAA15 (2); Protein modification > acetylation > NatA/NatE N-terminal acetylase complexes > shared regulatory component HYPK (2)

Protein modification > acetylation > NatA/NatE N-terminal acetylase complexes > NatE catalytic component NAA50 (2):
aur62032353-ra, aur62041848-ra

Protein modification > acetylation > NatA/NatE N-terminal acetylase complexes > shared auxiliary component NAA15 (2):
aur62016429-ra, aur62011613-ra

Protein modification > acetylation > NatA/NatE N-terminal acetylase complexes > shared regulatory component HYPK (2):
aur62016211-ra, aur62039277-ra
